4-aminobutanoate degradation in Rhizoctonia solani AG-1 IB

Class: Amino-acid degradation. Proteins placed by automatic annotation (unreviewed entries).

Member: succinate-semialdehyde dehydrogenase (NAD(+)) (EC 1.2.1.24); succinate-semialdehyde dehydrogenase [NAD(P)(+)] (EC 1.2.1.16); succinate-semialdehyde dehydrogenase (NADP(+)) (EC 1.2.1.79). Genes: RSOLAG1IB_03675 (A0A0B7FU90)
  succinate semialdehyde + NAD(+) + H2O = succinate + NADH + 2 H(+) [RHEA:13217]
  succinate semialdehyde + NADP(+) + H2O = succinate + NADPH + 2 H(+) [RHEA:13213]
